Organism: Oryza sativa Japonica Group
Source: MapMan bin assignment (MapMan store resource 541)

Genes assigned to this bin (19):
- LOC9270355 (squamosa promoter-binding-like protein 13)
- LOC4336597 (squamosa promoter-binding-like protein 7)
- LOC9266075 (squamosa promoter-binding-like protein 17)
- LOC9270639 (squamosa promoter-binding-like protein 3)
- LOC4334685 (squamosa promoter-binding-like protein 6)
- LOC4338766 (squamosa promoter-binding-like protein 9)
- LOC107276066 (squamosa promoter-binding-like protein 11)
- LOC4347516 (squamosa promoter-binding-like protein 18)
- LOC4341986 (squamosa promoter-binding-like protein 12)
- LOC4328482 (squamosa promoter-binding-like protein 5)
- LOC4346023 (squamosa promoter-binding-like protein 15)
- LOC4337258 (squamosa promoter-binding-like protein 8)
- LOC4345998 (squamosa promoter-binding-like protein 14)
- LOC4346133 (squamosa promoter-binding-like protein 16)
- LOC4341729 (squamosa promoter-binding-like protein 10)
- LOC4327245 (squamosa promoter-binding-like protein 2)
- LOC4328461 (squamosa promoter-binding-like protein 4)
- LOC4325162 (squamosa promoter-binding-like protein 1)
- LOC107276349 (putative squamosa promoter-binding-like protein 19)

MapMan bin: RNA biosynthesis > transcriptional regulation > transcription factor (SBP)
Identifier: 15.5.18
Parent bin: RNA biosynthesis > transcriptional regulation
